Receptor: ACE2
Organism: Gallus gallus

Ligands in cell-cell communication lists:
1. ILDR2: listed by ConnectomeDB2025; inferred from the human pair; PMID 39443717